L-cysteine biosynthesis in Burkholderia pseudomallei K96243

Class: Amino-acid biosynthesis. Proteins placed by automatic annotation (unreviewed entries).

Sub-pathway: L-cysteine from L-serine
Step 2 of 2: cysteine synthase (EC 2.5.1.47). Genes: cysM (BPSL2507, Q63S15)
  O-acetyl-L-serine + hydrogen sulfide = L-cysteine + acetate [RHEA:14829]
